A KEGG organism pathway
Organism: Meiothermus ruber DSM 1279 (Prokaryotes > Bacteria > Deinococcota > Meiothermus)
Genes are placed on KEGG's reference pathway by orthology. The organism may not use every step.

## Reaction sequence 1 (genes listed for only part of it)
(1) Geranylgeranyl diphosphate => Prephytoene diphosphate. 2 Geranylgeranyl diphosphate <=> Diphosphate + Prephytoene diphosphate (R02065, EC 2.5.1.32). Catalysed by 15-cis-phytoene synthase: Mrub_0378.
(2) Prephytoene diphosphate => 15-cis-Phytoene. Prephytoene diphosphate <=> Diphosphate + 15-cis-Phytoene (R04218, EC 2.5.1.32). Catalysed by 15-cis-phytoene synthase: Mrub_0378.
(3) 15-cis-Phytoene => 15,9'-dicis-Phytofluene. Reaction R09653. No gene is listed for this step.
(4) 15,9'-dicis-Phytofluene => 9,15,9'-tricis-zeta-Carotene. Reaction R09654. No gene is listed for this step.
(5) 9,15,9'-tricis-zeta-Carotene => 9,9'-dicis-zeta-Carotene. Reaction R09655. No gene is listed for this step.
(6) 9,9'-dicis-zeta-Carotene => 7,9,9'-tricis-Neurosporene. Reaction R09656. No gene is listed for this step.
(7) 7,9,9'-tricis-Neurosporene => 7,9,7',9'-tetracis-Lycopene. Reaction R09658. No gene is listed for this step.
(8) 7,9,7',9'-tetracis-Lycopene => Lycopene. Reaction R07512. No gene is listed for this step.
(9) From the product of step 2: 15-cis-Phytoene => all-trans-Phytofluene. 15-cis-Phytoene + Acceptor <=> all-trans-Phytofluene + Reduced acceptor (R09692, EC 1.3.99.28, 1.3.99.29, 1.3.99.31). Catalysed by phytoene desaturase: Mrub_2710.
(10) all-trans-Phytofluene => all-trans-zeta-Carotene. all-trans-Phytofluene + Acceptor <=> all-trans-zeta-Carotene + Reduced acceptor (R04787, EC 1.3.99.28, 1.3.99.29, 1.3.99.31). Catalysed by phytoene desaturase: Mrub_2710.
(11) all-trans-zeta-Carotene => all-trans-Neurosporene. all-trans-zeta-Carotene + Reduced acceptor + Oxygen <=> all-trans-Neurosporene + 2 H2O + Acceptor (R04798, EC 1.3.99.26, 1.3.99.28, 1.3.99.31). Catalysed by phytoene desaturase: Mrub_2710.
(12) all-trans-Neurosporene => Lycopene. all-trans-Neurosporene + Reduced acceptor + Oxygen <=> Lycopene + Acceptor + 2 H2O (R04800, EC 1.3.99.26, 1.3.99.31). Catalysed by phytoene desaturase: Mrub_2710.

## Reaction sequence 2 (genes listed for only part of it)
(1) Lycopene <=> gamma-Carotene (R05341, EC 5.5.1.19). Catalysed by lycopene beta-cyclase: Mrub_0382; lycopene beta-cyclase: Mrub_0383.
(2) gamma-Carotene <=> beta-Carotene (R03824, EC 5.5.1.19). Catalysed by lycopene beta-cyclase: Mrub_0382; lycopene beta-cyclase: Mrub_0383.
(3) beta-Carotene => beta-Cryptoxanthin. Reaction R07558. No gene is listed for this step.
(4) beta-Cryptoxanthin => Zeaxanthin. Reaction R07559. No gene is listed for this step.

## Further reactions
- delta-Carotene <=> alpha-Carotene (R06962, EC 5.5.1.19). Catalysed by lycopene beta-cyclase: Mrub_0382.
- Prephytoene diphosphate => 15-cis-Phytoene. Prephytoene diphosphate <=> all-trans-Phytoene + Diphosphate (R07270, EC 2.5.1.32). Catalysed by 15-cis-phytoene synthase: Mrub_0378.
- all-trans-Neurosporene <=> beta-Zeacarotene (R04801, EC 5.5.1.19). Catalysed by lycopene beta-cyclase: Mrub_0382.
- beta-Zeacarotene <=> 7,8-Dihydro-beta-carotene (R07856, EC 5.5.1.19). Catalysed by lycopene beta-cyclase: Mrub_0382.

This pathway is Carotenoid biosynthesis - Meiothermus ruber DSM 1279.
KEGG pathway mrb00906
Class: Metabolism > Metabolism of terpenoids and polyketides

## Modules complete in this genome
- Lycopene biosynthesis, geranylgeranyl-PP => lycopene (M00097)
